# Multi-process regulation > Rop-GTPase regulatory system > ROP GTPase effector activities

Organism: Solanum lycopersicum
Source: MapMan bin assignment (PLAZA 5.0)

Multi-process regulation > Rop-GTPase regulatory system > ROP GTPase effector activities > GTPase effector (RIP) (6):
LOC101255915 LOC101245112 Solyc07g056650.4 LOC101249607 LOC101251636 LOC101267384

Multi-process regulation > Rop-GTPase regulatory system > ROP GTPase effector activities > GTPase effector (RIC) (8):
- LOC101250544 (CRIB domain-containing protein RIC10-like)
- LOC101255634 (CRIB domain-containing protein RIC10)
- LOC101255861 (CRIB domain-containing protein RIC11-like)
- LOC101256148 (CRIB domain-containing protein RIC4-like)
- LOC101259699 (CRIB domain-containing protein RIC10)
- LOC101265031 (CRIB domain-containing protein RIC6-like)
- Solyc06g083800.4
- Solyc09g098425.1

Multi-process regulation > Rop-GTPase regulatory system > ROP GTPase effector activities > GTPase effector (BDR) (7):
LOC101246097, LOC101253442, LOC101252286, Solyc03g051920.4, LOC101260516, LOC101243801, LOC101256279

Identifier: 27.4.5
Parent bin: Multi-process regulation > Rop-GTPase regulatory system
Child terms with annotated genes: Multi-process regulation > Rop-GTPase regulatory system > ROP GTPase effector activities > GTPase effector (RIP) (6); Multi-process regulation > Rop-GTPase regulatory system > ROP GTPase effector activities > GTPase effector (RIC) (8); Multi-process regulation > Rop-GTPase regulatory system > ROP GTPase effector activities > GTPase effector (BDR) (7)
